RNA processing > organelle machinery > RNA modification > rRNA methylation > rRNA methyltransferase (CMAL)
Brassica rapa, MapMan bin assignment (PLAZA 5.0)

Identifier: 16.11.3.2.1
Parent bin: RNA processing > organelle machinery > RNA modification > rRNA methylation

Genes assigned to this bin (1):
- BraA10t44732Z
